Organism: Mus musculus (translated from human by orthology)
Evidence: text mining, prediction, high-throughput screens or automatic expansion of pathway diagrams; not curated as such by hand

Text-mined or predicted regulation:
- Transcription factors without a cited paper, each regulates transcription of [this gene product]: Egr1, Hnf4a [PAZAR, DoRothEA confidence D]; Mitf [ARACNe-GTEx, PAZAR, DoRothEA confidence D]

Target: Rasl10b
Identifier: Q5SSG5
Protein name: Ras-like protein family member 10B